Spermidine biosynthesis in Bacillus fungorum

Class: Amine and polyamine biosynthesis. Proteins placed by automatic annotation (unreviewed entries).

Sub-pathway: spermidine from putrescine
Step 1 of 1: spermidine synthase (EC 2.5.1.16). Genes: speE (CO726_16555, A0A2G6QBI5)
  S-adenosyl 3-(methylsulfanyl)propylamine + putrescine = S-methyl-5'-thioadenosine + spermidine + H(+) [RHEA:12721]
